Lipoate biosynthesis in archaeon GW2011 AR10

Genome GCA_000830275.1 (Other_Archaea); 2 of 3 orthologous groups present.

- LipA, Lipoate synthase (COG0320; EC 2.8.1.8): QT03_C0001G0816 (AJF60303.1, 298 aa)
  [[Fe-S] cluster scaffold protein carrying a second [4Fe-4S](2+) cluster] + N(6)-octanoyl-L-lysyl-[protein] + 2 oxidized [2Fe-2S]-[ferredoxin] + 2 S-adenosyl-L-methionine + 4 H(+) = [[Fe-S] cluster scaffold protein] + N(6)-[(R)-dihydrolipoyl]-L-lysyl-[protein] + 4 Fe(3+) + 2 hydrogen sulfide + 2 5'-deoxyadenosine + 2 L-methionine + 2 reduced [2Fe-2S]-[ferredoxin]
- LplA, Lipoate-protein ligase A (COG0095; EC 6.3.1.20): QT03_C0001G0351 (AJF59852.1, 252 aa)
  L-lysyl-[lipoyl-carrier protein] + (R)-lipoate + ATP = N(6)-[(R)-lipoyl]-L-lysyl-[lipoyl-carrier protein] + AMP + diphosphate + H(+)
Not found in this genome: LipB (COG0321)
